Pathway: alpha-Linolenic acid metabolism - Tessaracoccus palaemonis
KEGG pathway tej00592
Organism: Tessaracoccus palaemonis (Prokaryotes > Bacteria > Actinomycetota > Tessaracoccus)
Projected from a reference pathway through KEGG orthologs, so not all of it need apply to this organism.
Only part of this genome's gene assignments is listed here.
Class: Metabolism > Lipid metabolism

[Reactions]
  OPC8-CoA => trans-2-Enoyl-OPC8-CoA. OPC8-CoA + FAD <=> trans-2-Enoyl-OPC8-CoA + FADH2 (R07888, EC 1.3.3.6). Catalysed by acyl-CoA oxidase: KDB89_11360.
  OPC6-CoA => trans-2-Enoyl-OPC6-CoA. OPC6-CoA + FAD <=> trans-2-Enoyl-OPC6-CoA + FADH2 (R07892, EC 1.3.3.6). Catalysed by acyl-CoA oxidase: KDB89_11360.
  OPC4-CoA => trans-2-Enoyl-OPC4-CoA. OPC4-CoA + FAD <=> trans-2-Enoyl-OPC4-CoA + FADH2 (R07896, EC 1.3.3.6). Catalysed by acyl-CoA oxidase: KDB89_11360.
